Organism: Utricularia gibba
Source: MapMan bin assignment (PLAZA 5.0)

Plastidial (17):
unitig_748.g7863, unitig_62.g23667, unitig_744.g24241, unitig_736.g22447, unitig_736.g22814, unitig_0.g506, unitig_26.g9126, unitig_37.g12156, unitig_744.g24347, unitig_37.g12499, unitig_0.g2551, unitig_8.g2958, unitig_22.g6128, unitig_26.g10334, unitig_747.g21355, unitig_32.g11882, unitig_22.g6484

Mitochondrial (15):
unitig_0.g2289 unitig_21.g20398 unitig_26.g10218 unitig_27.g25088 unitig_32.g11443 unitig_52.g17659 unitig_578.g15878 unitig_62.g23164 unitig_62.g23249 unitig_62.g23447 unitig_65.g29877 unitig_748.g7231 unitig_749.g14360 unitig_8.g3342 unitig_8.g4728

MapMan bin: RNA processing > organelle machinery > pre-mRNA splicing
Identifier: 16.11.4
Parent bin: RNA processing > organelle machinery
Child terms with annotated genes: RNA processing > organelle machinery > pre-mRNA splicing > plastidial RNA splicing (17); RNA processing > organelle machinery > pre-mRNA splicing > mitochondrial RNA splicing (15)
